Pathway: Bacterial invasion of epithelial cells - Carlito syrichta (Philippine tarsier)
KEGG pathway csyr05100
Organism: Carlito syrichta (Philippine tarsier) (Eukaryotes > Animals > Mammals > Primates)
The steps and any description are KEGG's general ones. This genome's genes are matched to them by orthology.
Class: Human Diseases > Infectious disease: bacterial

## Interactions and regulation (reference wiring, genes placed by orthology)
  103268676 [CDH1] activates CTNNB1.
  CTNNB1 is linked to CTNNA1 and ARHGAP10 (relation type not given).
  ARHGAP10 activates ACTG1 group (ACTG1, 103252825 [ACTB_G1], 103258260 [ACTB_G1], 103263822 [ACTB_G1]).
  CBL ubiquitinates MET.
  MET phosphorylates GAB1.
  GAB1 activates PIK3R1 group (PIK3R1, PIK3R3, PIK3CD, PIK3CA, PIK3CB) and CRKL/CRK.
  PIK3R1 group activates CDC42.
  CDC42 activates WASL.
  WASL activates ACTR2 group (ACTR2, ACTR3, ACTR3B, ARPC5L, ARPC5, ARPC4, ARPC3, ARPC1A, ARPC1B, ARPC2).
  ACTR2 group activates ACTG1 group.
  CRKL/CRK activates DOCK1.
  DOCK1 activates RAC1/103264336 [RAC1].
  RAC1/103264336 [RAC1] activates WASF1/WASF2.
  WASF1/WASF2 activates ACTR2 group.
  SRC activates CTTN/HCLS1 and PTK2.
  CTTN/HCLS1 activates DNM3/103256625 [DNM1_3]/103255975 [DNM2].
  PTK2 activates BCAR1.
  BCAR1 phosphorylates PXN.
  PXN activates ACTG1 group.
  FN1 activates ITGA5/ITGB1.
  ITGA5/ITGB1 activates ILK.
  ILK phosphorylates PXN.
  ARHGEF26 activates RHOG/103273478 [RHOG].
  RHOG/103273478 [RHOG] activates ELMO2/ELMO3/103273849 [ELMO1].
  ELMO2/ELMO3/103273849 [ELMO1] activates DOCK1.
  RHOA/103253660 [RHOA] activates ACTG1 group.
  VCL activates ACTG1 group.

## Genes
  PIK3CD (103251553): phosphatidylinositol 4,5-bisphosphate 3-kinase catalytic subunit delta isoform isoform X1 [K00922; EC 2.7.1.153]
  PIK3CA (103266233): phosphatidylinositol 4,5-bisphosphate 3-kinase catalytic subunit alpha isoform [K00922; EC 2.7.1.153]
  PIK3CB (103276054): phosphatidylinositol 4,5-bisphosphate 3-kinase catalytic subunit beta isoform isoform X2 [K00922; EC 2.7.1.153]
  103256625: dynamin-1 [K01528; EC 3.6.5.5]
  DNM3 (103273209): dynamin-3 isoform X2 [K01528; EC 3.6.5.5]
  CTNNB1 (103258755): catenin beta-1 isoform X1 [K02105]
  PIK3R1 (103262537): phosphatidylinositol 3-kinase regulatory subunit alpha isoform X2 [K02649]
  PIK3R3 (103272136): phosphatidylinositol 3-kinase regulatory subunit gamma isoform X2 [K02649]
  103264336: ras-related C3 botulinum toxin substrate 1 [K04392]
  RAC1 (103273938): ras-related C3 botulinum toxin substrate 1 [K04392]
  CDC42 (103265024): cell division control protein 42 homolog [K04393]
  CRKL (103271341): crk-like protein [K04438]
  CRK (103275951): adapter molecule crk isoform X1 [K04438]
  RHOA (103250976): transforming protein RhoA isoform X1 [K04513]
  103253660: transforming protein RhoA-like [K04513]
  CLTA (103265266): clathrin light chain A isoform X1 [K04644]
  CLTB (103275988): clathrin light chain B [K04645]
  CLTCL1 (103269435): clathrin heavy chain 2 isoform X2 [K04646]
  CLTC (103273412): clathrin heavy chain 1 isoform X1 [K04646]
  CBL (103270724): E3 ubiquitin-protein ligase CBL [K04707; EC 2.3.2.27]
  MET (103268739): hepatocyte growth factor receptor isoform X2 [K05099; EC 2.7.10.1]
  103268676: cadherin 1, type 1, E-cadherin [K05689]
  CTNNA1 (103258758): catenin alpha-1 isoform X4 [K05691]
  ACTG1 (103250241): actin, cytoplasmic 2 [K05692]
  103252825: actin, cytoplasmic 2 [K05692]
  103258260: actin-like isoform X1 [K05692]
  103263822: actin, cytoplasmic 1-like isoform X1 [K05692]
  VCL (103271489): vinculin [K05700]
  SRC (103273857): proto-oncogene tyrosine-protein kinase Src [K05704; EC 2.7.10.2]
  FN1 (103256200): fibronectin isoform X1 [K05717]
  ITGB1 (103267282): integrin beta-1 isoform X2 [K05719]
  PTK2 (103249709): focal adhesion kinase 1 isoform X1 [K05725; EC 2.7.10.2]
  BCAR1 (103251606): breast cancer anti-estrogen resistance protein 1 [K05726]
  WASF2 (103262698): wiskott-Aldrich syndrome protein family member 2 isoform X1 [K05748]
  WASF1 (103271561): wiskott-Aldrich syndrome protein family member 1 [K05753]
  ARPC5L (103257872): actin-related protein 2/3 complex subunit 5-like protein [K05754]
  ARPC5 (103276971): actin-related protein 2/3 complex subunit 5 [K05754]
  ARPC4 (103270580): LOW QUALITY PROTEIN: actin-related protein 2/3 complex subunit 4 [K05755]
  ARPC3 (103273728): actin-related protein 2/3 complex subunit 3 isoform X1 [K05756]
  ARPC1A (103259475): actin-related protein 2/3 complex subunit 1A [K05757]
  ARPC1B (103259481): actin-related protein 2/3 complex subunit 1B [K05757]
  ARPC2 (103276281): actin-related protein 2/3 complex subunit 2 isoform X2 [K05758]
  PXN (103271808): LOW QUALITY PROTEIN: paxillin [K05760]
  CTTN (103251132): src substrate cortactin [K06106]
  HCLS1 (103261904): hematopoietic lineage cell-specific protein [K06106]
  ILK (103257950): integrin-linked protein kinase isoform X1 [K06272; EC 2.7.11.1]
  CAV1 (103268737): caveolin 1 [K06278]
  SHC1 (103249998): SHC-transforming protein 1 isoform X1 [K06279]
  ITGA5 (103256307): integrin alpha-5 [K06484]
  103273478: LOW QUALITY PROTEIN: rho-related GTP-binding protein RhoG-like [K07863]
  RHOG (103276650): rho-related GTP-binding protein RhoG [K07863]
  GAB1 (103258336): GRB2-associated-binding protein 1 [K09593]
  103273849: engulfment and cell motility protein 1 isoform X2 [K12366]
  CAV3 (103256199): caveolin 3 [K12959]
  DOCK1 (103254912): dedicator of cytokinesis protein 1 [K13708]
  MAD2L2 (103276127): mitotic spindle assembly checkpoint protein MAD2B [K13728]
  ARHGAP10 (103267458): Rho GTPase-activating protein 10 [K13736]
  SEPTIN1 (103270228): septin-1 [K13737]
  CD2AP (103264992): CD2-associated protein [K13738]
  ARHGEF26 (103268383): rho guanine nucleotide exchange factor 26 [K13744]
  SEPTIN9 (103260106): septin-9 isoform X2 [K16938]
  SEPTIN12 (103260389): septin-12 [K16938]
  SEPTIN3 (103264352): neuronal-specific septin-3 isoform X1 [K16938]
  SEPTIN11 (103257897): septin-11 isoform X1 [K16939]
  SEPTIN8 (103259260): septin-8 isoform X2 [K16939]
  SEPTIN6 (103276208): septin-6 isoform X4 [K16939]
  SEPTIN2 (103251259): septin-2 [K16942]
  ACTR2 (103265168): actin-related protein 2 isoform X1 [K17260]
  SHC3 (103257751): SHC-transforming protein 3 [K17448]
  SHC4 (103272388): SHC-transforming protein 4 [K17449]
  ACTR3 (103264563): actin-related protein 3 [K18584]
  ACTR3B (103271101): actin-related protein 3B isoform X1 [K18584]
  ELMO2 (103254823): engulfment and cell motility protein 2 isoform X2 [K18985]
  ELMO3 (103269152): engulfment and cell motility protein 3 [K19241]
  103255975: dynamin-2 isoform X1 [K23484; EC 3.6.5.5]
  WASL (103259407): neural Wiskott-Aldrich syndrome protein [K23612]
